Organism: Physcomitrium patens
Source: MapMan bin assignment (PLAZA 5.0)

Genes assigned to this bin (2):
- LOC112279207 (cell division control protein 2 homolog A)
- LOC112280217 (cell division control protein 2 homolog)

MapMan bin: Protein modification > phosphorylation > CMGC protein kinase superfamily > CDK protein kinase families > protein kinase (CDKA)
Identifier: 18.4.3.1.1
Parent bin: Protein modification > phosphorylation > CMGC protein kinase superfamily > CDK protein kinase families
